# Tryptophan metabolism - Emergencia timonensis
KEGG pathway etm00380
Organism: Emergencia timonensis (Prokaryotes > Bacteria > Clostridia > Emergencia)
Projected from a reference pathway through KEGG orthologs, so not all of it need apply to this organism.
Class: Metabolism > Amino acid metabolism

Reactions:
- Indole-3-acetaldehyde => Indole-3-acetate. Indole-3-acetaldehyde + NAD+ + H2O <=> Indole-3-acetate + NADH + H+ (R02678, EC 1.2.1.3). Catalysed by aldehyde dehydrogenase (NAD+): CE91St48_32360.
- (Indol-3-yl)acetamide => Indole-3-acetate. (Indol-3-yl)acetamide + H2O <=> Indole-3-acetate + Ammonia (R03096, EC 3.5.1.4). Catalysed by amidase: gatA (CE91St48_12100).
- 2-Oxoadipate => Glutaryl-CoA. 2-Oxoadipate + CoA + NAD+ <=> Glutaryl-CoA + CO2 + NADH + H+ (R01933, EC 1.2.1.-). Catalysed by dihydrolipoyl dehydrogenase: acoL (CE91St48_33920), CE91St48_27720.
- Acetoacetyl-CoA => Acetyl-CoA. 2 Acetyl-CoA <=> CoA + Acetoacetyl-CoA (R00238, EC 2.3.1.9). Catalysed by acetyl-CoA C-acetyltransferase: thl_1 (CE91St48_05510), CE91St48_25520, CE91St48_13730, thl_2 (CE91St48_30880).
- 5-Hydroxyindoleacetaldehyde => 5-Hydroxyindoleacetate. 5-Hydroxyindoleacetaldehyde + NAD+ + H2O <=> 5-Hydroxyindoleacetate + H+ + NADH (R04903, EC 1.2.1.3). Catalysed by aldehyde dehydrogenase (NAD+): CE91St48_32360.
